Nitrotoluene degradation - Chromobacterium sp. ATCC 53434
KEGG pathway chro00633
Organism: Chromobacterium sp. ATCC 53434 (Prokaryotes > Bacteria > Betaproteobacteria > Chromobacterium)
The steps and any description are KEGG's general ones. This genome's genes are matched to them by orthology.
Class: Metabolism > Xenobiotics biodegradation and metabolism

## Reactions
  Trinitrotoluene => 4-Hydroxylamino-2,6-dinitrotoluene. Trinitrotoluene + 2 NADPH + 2 H+ <=> 4-Hydroxylamino-2,6-dinitrotoluene + 2 NADP+ + H2O (R08014, EC 1.-.-.-). Catalysed by N-ethylmaleimide reductase: CXB49_01620, CXB49_04040, CXB49_07360.
  Trinitrotoluene => 4-Hydroxylamino-2,6-dinitrotoluene. Trinitrotoluene + 2 NADH + 2 H+ <=> 4-Hydroxylamino-2,6-dinitrotoluene + 2 NAD+ + H2O (R08017, EC 1.-.-.-). Catalysed by N-ethylmaleimide reductase: CXB49_01620, CXB49_04040, CXB49_07360.
  Trinitrotoluene => 2-Hydroxylamino-4,6-dinitrotoluene. Trinitrotoluene + 2 NADH + 2 H+ <=> 2-Hydroxylamino-4,6-dinitrotoluene + 2 NAD+ + H2O (R08042, EC 1.-.-.-). Catalysed by N-ethylmaleimide reductase: CXB49_01620, CXB49_04040, CXB49_07360.
